Lycopene catabolism

Organism: Hordeum vulgare
Source: Plant Reactome R-HVU-9609352; GO: lycopene catabolic process (GO:1901176)

Inferred computationally, by protein orthology, from the curated rice pathway; names of forms and residue numbers follow that pathway's proteins.

Part of: Secondary metabolism

Steps (the source gives no order):

1. 4,8,13-trimethylhexadeca-heptaenedial biosynthesis from lycopene
Reaction: trans-lycopene + O2 -> pseudoionone + 4,8,13-trimethylhexadeca-heptaenedial
Compartment: plastid stroma
Where:
  trans-lycopene = lycopene

2. 4,9,13-trimethyltetradeca-2,4,6,8,10,12-hexaene-1,14-dial biosynthesis from lycopene
Reaction: trans-lycopene + O2 -> pseudoionone + 4,9,13-trimethyltetradeca-2,4,6,8,10,12-hexaene-1,14-dial
Compartment: plastid stroma

3. 4,9-dimethyldodeca-2,4,6,8,10-pentaene-1,12-dial biosynthesis from lycopene
Reaction: trans-lycopene + O2 -> pseudoionone + 4,9-dimethyldodeca-2,4,6,8,10-pentaene-1,12-dial
Compartment: plastid stroma
Enzyme or catalyst: Homologues of CCD1 [cytosol], carotenoid dioxygenase activity
Where:
  4,9-dimethyldodeca-2,4,6,8,10-pentaene-1,12-dial = 4,9-dimethyldodeca-2,4,6,8,10-pentaenedial
  Homologues of CCD1 = any of LOC123395340, LOC123451037

Participating genes (2): LOC123395340, LOC123451037